Arginine and proline metabolism in Saccharomyces cerevisiae S288C
Subsystem of ecModel (Yeast-Species-GEMs, ec_Saccharomyces_cerevisiae_GEM), a genome-scale metabolic model of Saccharomyces cerevisiae S288C. It holds 64 reactions and 19 genes.

1. adenosylmethionine decarboxylase (No1) (r_0145No1)
   H+ + S-adenosyl-L-methionine + 0.0001634 prot_P21182 -> CO2 + S-adenosylmethioninamine  (cytoplasm)
   Genes: SPE2 [YOL052C]

2. spermidine synthase (No1) (r_1001No1)
   putrescine + S-adenosylmethioninamine + 0.0001462 prot_Q12074 -> 5'-S-methyl-5'-thioadenosine + H+ + spermidine  (cytoplasm)
   Genes: SPE3 [YPR069C]

3. spermine synthase (No1) (r_1002No1)
   S-adenosylmethioninamine + spermidine + 8.6806e-06 prot_Q12455 -> 5'-S-methyl-5'-thioadenosine + H+ + spermine  (cytoplasm)
   Genes: SPE4 [YLR146C]

4. poylamine oxidase (No1) (r_0937No1)
   H2O + oxygen + spermine + 7.1225e-06 prot_P50264 -> 3-aminopropanal + hydrogen peroxide + spermidine  (cytoplasm)
   Genes: FMS1 [YMR020W]

5. aldehyde dehydrogenase (acetylaldehyde, NAD) (arm) (arm_r_0174)
   acetaldehyde + H2O + NAD -> pmet_r_0174  (mitochondrion)
   Genes: ALD5 [YER073W] or ALD4 [YOR374W] or ALD6 [YPL061W]

6. aldehyde dehydrogenase (acetylaldehyde, NAD) (No1) (r_0174No1)
   7.7375e-06 prot_P40047 [cytoplasm] + pmet_r_0174 [mitochondrion] -> acetate [mitochondrion] + 2 H+ [mitochondrion] + NADH [mitochondrion]
   Genes: ALD5 [YER073W]

7. aldehyde dehydrogenase (acetylaldehyde, NAD) (No2) (r_0174No2)
   7.7375e-06 prot_P46367 [cytoplasm] + pmet_r_0174 [mitochondrion] -> acetate [mitochondrion] + 2 H+ [mitochondrion] + NADH [mitochondrion]
   Genes: ALD4 [YOR374W]

8. aldehyde dehydrogenase (acetylaldehyde, NAD) (No3) (r_0174No3)
   3.655e-06 prot_P54115 [cytoplasm] + pmet_r_0174 [mitochondrion] -> acetate [mitochondrion] + 2 H+ [mitochondrion] + NADH [mitochondrion]
   Genes: ALD6 [YPL061W]

9. aldehyde dehydrogenase (acetylaldehyde, NADP) (arm) (arm_r_0175)
   acetaldehyde + H2O + NADP(+) -> pmet_r_0175  (mitochondrion)
   Genes: ALD5 [YER073W] or ALD4 [YOR374W] or ALD6 [YPL061W]

10. aldehyde dehydrogenase (acetylaldehyde, NADP) (No1) (r_0175No1)
   7.7375e-06 prot_P40047 [cytoplasm] + pmet_r_0175 [mitochondrion] -> acetate [mitochondrion] + 2 H+ [mitochondrion] + NADPH [mitochondrion]
   Genes: ALD5 [YER073W]

11. aldehyde dehydrogenase (acetylaldehyde, NADP) (No2) (r_0175No2)
   7.7375e-06 prot_P46367 [cytoplasm] + pmet_r_0175 [mitochondrion] -> acetate [mitochondrion] + 2 H+ [mitochondrion] + NADPH [mitochondrion]
   Genes: ALD4 [YOR374W]

12. aldehyde dehydrogenase (acetylaldehyde, NADP) (No3) (r_0175No3)
   3.655e-06 prot_P54115 [cytoplasm] + pmet_r_0175 [mitochondrion] -> acetate [mitochondrion] + 2 H+ [mitochondrion] + NADPH [mitochondrion]
   Genes: ALD6 [YPL061W]

13. aldehyde dehydrogenase (indole-3-acetaldehyde, NAD) (arm) (arm_r_0176)
   H2O + indol-3-ylacetaldehyde + NAD -> pmet_r_0176  (mitochondrion)
   Genes: ALD5 [YER073W] or ALD4 [YOR374W] or ALD6 [YPL061W]

14. aldehyde dehydrogenase (indole-3-acetaldehyde, NAD) (No1) (r_0176No1)
   3.9085e-06 prot_P40047 [cytoplasm] + pmet_r_0176 [mitochondrion] -> 2 H+ [mitochondrion] + indole-3-acetate [mitochondrion] + NADH [mitochondrion]
   Genes: ALD5 [YER073W]

15. aldehyde dehydrogenase (indole-3-acetaldehyde, NAD) (No2) (r_0176No2)
   3.9085e-06 prot_P46367 [cytoplasm] + pmet_r_0176 [mitochondrion] -> 2 H+ [mitochondrion] + indole-3-acetate [mitochondrion] + NADH [mitochondrion]
   Genes: ALD4 [YOR374W]

16. aldehyde dehydrogenase (indole-3-acetaldehyde, NAD) (No3) (r_0176No3)
   3.655e-06 prot_P54115 [cytoplasm] + pmet_r_0176 [mitochondrion] -> 2 H+ [mitochondrion] + indole-3-acetate [mitochondrion] + NADH [mitochondrion]
   Genes: ALD6 [YPL061W]

17. aldehyde dehydrogenase (indole-3-acetaldehyde, NADP) (arm) (arm_r_0178)
   H2O + indol-3-ylacetaldehyde + NADP(+) -> pmet_r_0178  (mitochondrion)
   Genes: ALD5 [YER073W] or ALD4 [YOR374W] or ALD6 [YPL061W]

18. aldehyde dehydrogenase (indole-3-acetaldehyde, NADP) (No1) (r_0178No1)
   3.9085e-06 prot_P40047 [cytoplasm] + pmet_r_0178 [mitochondrion] -> 2 H+ [mitochondrion] + indole-3-acetate [mitochondrion] + NADPH [mitochondrion]
   Genes: ALD5 [YER073W]

19. aldehyde dehydrogenase (indole-3-acetaldehyde, NADP) (No2) (r_0178No2)
   3.9085e-06 prot_P46367 [cytoplasm] + pmet_r_0178 [mitochondrion] -> 2 H+ [mitochondrion] + indole-3-acetate [mitochondrion] + NADPH [mitochondrion]
   Genes: ALD4 [YOR374W]

20. aldehyde dehydrogenase (indole-3-acetaldehyde, NADP) (No3) (r_0178No3)
   3.655e-06 prot_P54115 [cytoplasm] + pmet_r_0178 [mitochondrion] -> 2 H+ [mitochondrion] + indole-3-acetate [mitochondrion] + NADPH [mitochondrion]
   Genes: ALD6 [YPL061W]

21. Aminobutyraldehyde dehydrogenase (arm) (arm_r_0201)
   4-aminobutanal + H2O + NAD -> pmet_r_0201  (mitochondrion)
   Genes: ALD5 [YER073W] or ALD4 [YOR374W] or ALD6 [YPL061W]

22. Aminobutyraldehyde dehydrogenase (No1) (r_0201No1)
   3.9085e-06 prot_P40047 [cytoplasm] + pmet_r_0201 [mitochondrion] -> gamma-aminobutyrate [mitochondrion] + 2 H+ [mitochondrion] + NADH [mitochondrion]
   Genes: ALD5 [YER073W]

23. Aminobutyraldehyde dehydrogenase (No2) (r_0201No2)
   3.9085e-06 prot_P46367 [cytoplasm] + pmet_r_0201 [mitochondrion] -> gamma-aminobutyrate [mitochondrion] + 2 H+ [mitochondrion] + NADH [mitochondrion]
   Genes: ALD4 [YOR374W]

24. Aminobutyraldehyde dehydrogenase (No3) (r_0201No3)
   3.655e-06 prot_P54115 [cytoplasm] + pmet_r_0201 [mitochondrion] -> gamma-aminobutyrate [mitochondrion] + 2 H+ [mitochondrion] + NADH [mitochondrion]
   Genes: ALD6 [YPL061W]

25. arginase (No1) (r_0206No1)
   H2O + L-arginine + 5.1728e-07 prot_P00812 -> ornithine + urea  (cytoplasm)
   Genes: CAR1 [YPL111W]

26. ornithine decarboxylase (No1) (r_0817No1)
   H+ + ornithine + 6.6138e-05 prot_P08432 -> CO2 + putrescine  (cytoplasm)
   Genes: SPE1 [YKL184W]

27. ornithine transaminase (No1) (r_0819No1)
   2-oxoglutarate + ornithine + 6.4599e-05 prot_P07991 -> L-glutamate + L-glutamic 5-semialdehyde  (cytoplasm)
   Genes: CAR2 [YLR438W]

28. glutamate 5-kinase (arm) (arm_r_0468)
   ATP + L-glutamate -> pmet_r_0468  (cytoplasm)
   Genes: PRO1 [YDR300C] or YHR033W

29. glutamate 5-kinase (No1) (r_0468No1)
   pmet_r_0468 + 2.4123e-05 prot_P32264 -> ADP + L-gamma-glutamyl phosphate  (cytoplasm)
   Genes: PRO1 [YDR300C]

30. glutamate-5-semialdehyde dehydrogenase (No1) (r_0473No1)
   H+ + L-gamma-glutamyl phosphate + NADPH + 6.4599e-07 prot_P54885 -> L-glutamic 5-semialdehyde + NADP(+) + phosphate  (cytoplasm)
   Genes: PRO2 [YOR323C]

31. aldehyde dehydrogenase (acetaldehyde, NADP) (arm) (arm_r_0173)
   acetaldehyde + H2O + NADP(+) -> pmet_r_0173  (cytoplasm)
   Genes: ALD5 [YER073W] or ALD4 [YOR374W] or ALD6 [YPL061W]

32. aldehyde dehydrogenase (acetaldehyde, NADP) (No1) (r_0173No1)
   pmet_r_0173 + 7.7375e-06 prot_P40047 -> acetate + 2 H+ + NADPH  (cytoplasm)
   Genes: ALD5 [YER073W]

33. aldehyde dehydrogenase (acetaldehyde, NADP) (No2) (r_0173No2)
   pmet_r_0173 + 7.7375e-06 prot_P46367 -> acetate + 2 H+ + NADPH  (cytoplasm)
   Genes: ALD4 [YOR374W]

34. aldehyde dehydrogenase (acetaldehyde, NADP) (No3) (r_0173No3)
   pmet_r_0173 + 3.655e-06 prot_P54115 -> acetate + 2 H+ + NADPH  (cytoplasm)
   Genes: ALD6 [YPL061W]

35. aldehyde dehydrogenase (indole-3-acetaldehyde, NADP) (arm) (arm_r_0177)
   H2O + indol-3-ylacetaldehyde + NADP(+) -> pmet_r_0177  (cytoplasm)
   Genes: ALD5 [YER073W] or ALD4 [YOR374W] or ALD6 [YPL061W]

36. aldehyde dehydrogenase (indole-3-acetaldehyde, NADP) (No1) (r_0177No1)
   3.9085e-06 prot_P40047 + pmet_r_0177 -> 2 H+ + indole-3-acetate + NADPH  (cytoplasm)
   Genes: ALD5 [YER073W]

37. aldehyde dehydrogenase (indole-3-acetaldehyde, NADP) (No2) (r_0177No2)
   3.9085e-06 prot_P46367 + pmet_r_0177 -> 2 H+ + indole-3-acetate + NADPH  (cytoplasm)
   Genes: ALD4 [YOR374W]

38. aldehyde dehydrogenase (indole-3-acetaldehyde, NADP) (No3) (r_0177No3)
   3.655e-06 prot_P54115 + pmet_r_0177 -> 2 H+ + indole-3-acetate + NADPH  (cytoplasm)
   Genes: ALD6 [YPL061W]

39. glutamate 5-kinase (No2) (r_0468No2)
   pmet_r_0468 + 2.4123e-05 prot_P38690 -> ADP + L-gamma-glutamyl phosphate  (cytoplasm)
   Genes: YHR033W

40. aspartate transaminase (reversible) (arm) (arm_r_0216_REV)
   L-glutamate + oxaloacetate -> pmet_r_0216_REV  (cytoplasm)
   Genes: AAT2 [YLR027C] or AAT1 [YKL106W]

41. aspartate transaminase (reversible) (No1) (r_0216_REVNo1)
   4.8393e-07 prot_P23542 + pmet_r_0216_REV -> 2-oxoglutarate + L-aspartate  (cytoplasm)
   Genes: AAT2 [YLR027C]

42. aspartate transaminase (arm) (arm_r_0216)
   2-oxoglutarate + L-aspartate -> pmet_r_0216  (cytoplasm)
   Genes: AAT2 [YLR027C] or AAT1 [YKL106W]

43. aspartate transaminase (No1) (r_0216No1)
   pmet_r_0216 + 8.6266e-07 prot_P23542 -> L-glutamate + oxaloacetate  (cytoplasm)
   Genes: AAT2 [YLR027C]

44. aspartate transaminase (No2) (r_0216No2)
   pmet_r_0216 + 8.6266e-07 prot_Q01802 -> L-glutamate + oxaloacetate  (cytoplasm)
   Genes: AAT1 [YKL106W]

45. L-erythro-4-hydroxyglutamate:2-oxoglutarate aminotransferase (No1) (r_0681No1)
   2-oxoglutarate + erythro-4-hydroxy-L-glutamic acid + 8.6266e-07 prot_P23542 -> 4-hydroxy-2-oxoglutarate + L-glutamate  (cytoplasm)
   Genes: AAT2 [YLR027C]

46. aspartate transaminase (reversible) (No2) (r_0216_REVNo2)
   4.8393e-07 prot_Q01802 + pmet_r_0216_REV -> 2-oxoglutarate + L-aspartate  (cytoplasm)
   Genes: AAT1 [YKL106W]

47. cytosine deaminase (No1) (r_0318No1)
   cytosine + H+ + H2O + 1.634e-06 prot_Q12178 -> ammonium + uracil  (cytoplasm)
   Genes: FCY1 [YPR062W]

48. L-hydroxyproline reductase (NADP) (No1) (r_0687No1)
   1-pyrroline-3-hydroxy-5-carboxylic acid + 2 H+ + NADPH + 4.0026e-07 prot_P32263 -> L-proline + NADP(+)  (cytoplasm)
   Genes: PRO3 [YER023W]

49. poylamine oxidase (No1) (r_0936No1)
   H2O + N(1)-acetylspermine + oxygen + 7.1225e-06 prot_P50264 -> 3-aminopropanal + hydrogen peroxide + N(1)-acetylspermidine  (cytoplasm)
   Genes: FMS1 [YMR020W]

50. polyamine oxidase (No1) (r_0929No1)
   H2O + N(1)-acetylspermidine + oxygen + 7.1225e-06 prot_P50264 -> 3-aminopropanal + hydrogen peroxide + N-acetylputrescine  (cytoplasm)
   Genes: FMS1 [YMR020W]

51. proline oxidase (NAD) (No1) (r_0940No1)
   FAD [mitochondrion] + L-proline [mitochondrion] + 0.00015319 prot_P09368 [cytoplasm] -> 1-pyrroline-5-carboxylate [mitochondrion] + FADH2 [mitochondrion]
   Genes: PUT1 [YLR142W]

52. 1-pyrroline-5-carboxylate dehydrogenase (No1) (r_0012No1)
   1-pyrroline-5-carboxylate [mitochondrion] + 2 H2O [mitochondrion] + NAD [mitochondrion] + 0.00018519 prot_P07275 [cytoplasm] -> H+ [mitochondrion] + L-glutamate [mitochondrion] + NADH [mitochondrion]
   Genes: PUT2 [YHR037W]

53. aspartate transaminase (No1) (r_0217No1)
   L-glutamate [mitochondrion] + oxaloacetate [mitochondrion] + 4.8393e-07 prot_Q01802 [cytoplasm] -> 2-oxoglutarate [mitochondrion] + L-aspartate [mitochondrion]
   Genes: AAT1 [YKL106W]

54. L-erythro-4-hydroxyglutamate:2-oxoglutarate aminotransferase (No1) (r_0682No1)
   2-oxoglutarate [mitochondrion] + erythro-4-hydroxy-L-glutamic acid [mitochondrion] + 8.6266e-07 prot_Q01802 [cytoplasm] -> 4-hydroxy-2-oxoglutarate [mitochondrion] + L-glutamate [mitochondrion]
   Genes: AAT1 [YKL106W]

55. 1-pyrroline-5-carboxylate dehydrogenase (reversible) (No1) (r_0012_REVNo1)
   H+ [mitochondrion] + L-glutamate [mitochondrion] + NADH [mitochondrion] + 0.00018519 prot_P07275 [cytoplasm] -> 1-pyrroline-5-carboxylate [mitochondrion] + 2 H2O [mitochondrion] + NAD [mitochondrion]
   Genes: PUT2 [YHR037W]

56. pyrroline-5-carboxylate reductase (No1) (r_0957No1)
   1-pyrroline-5-carboxylate + 2 H+ + NADPH + 4.0026e-07 prot_P32263 -> L-proline + NADP(+)  (cytoplasm)
   Genes: PRO3 [YER023W]

57. aspartate transaminase (No1) (r_0218No1)
   2-oxoglutarate [peroxisome] + L-aspartate [peroxisome] + 8.6266e-07 prot_P23542 [cytoplasm] -> L-glutamate [peroxisome] + oxaloacetate [peroxisome]
   Genes: AAT2 [YLR027C]

58. tyrosine transaminase (No1) (r_1065No1)
   3-(4-hydroxyphenyl)pyruvate [peroxisome] + L-glutamate [peroxisome] + 1.9841e-05 prot_P23542 [cytoplasm] -> 2-oxoglutarate [peroxisome] + L-tyrosine [peroxisome]
   Genes: AAT2 [YLR027C]

59. L-erythro-4-hydroxyglutamate:2-oxoglutarate aminotransferase (No1) (r_0683No1)
   2-oxoglutarate [peroxisome] + erythro-4-hydroxy-L-glutamic acid [peroxisome] + 8.6266e-07 prot_P23542 [cytoplasm] -> 4-hydroxy-2-oxoglutarate [peroxisome] + L-glutamate [peroxisome]
   Genes: AAT2 [YLR027C]

60. aspartate transaminase (reversible) (No1) (r_0218_REVNo1)
   L-glutamate [peroxisome] + oxaloacetate [peroxisome] + 4.8393e-07 prot_P23542 [cytoplasm] -> 2-oxoglutarate [peroxisome] + L-aspartate [peroxisome]
   Genes: AAT2 [YLR027C]

61. L-1-pyrroline-3-hydroxy-5-carboxylate dehydrogenase (No1) (r_0672No1)
   1-pyrroline-3-hydroxy-5-carboxylic acid [mitochondrion] + 2 H2O [mitochondrion] + NAD [mitochondrion] + 0.00018519 prot_P07275 [cytoplasm] -> erythro-4-hydroxy-L-glutamic acid [mitochondrion] + H+ [mitochondrion] + NADH [mitochondrion]
   Genes: PUT2 [YHR037W]

62. L-1-pyrroline-3-hydroxy-5-carboxylate dehydrogenase (reversible) (No1) (r_0672_REVNo1)
   erythro-4-hydroxy-L-glutamic acid [mitochondrion] + H+ [mitochondrion] + NADH [mitochondrion] + 0.00018519 prot_P07275 [cytoplasm] -> 1-pyrroline-3-hydroxy-5-carboxylic acid [mitochondrion] + 2 H2O [mitochondrion] + NAD [mitochondrion]
   Genes: PUT2 [YHR037W]

63. L-4-hydroxyglutamate semialdehyde dehydrogenase (reversible) (No1) (r_0673_REVNo1)
   erythro-4-hydroxy-L-glutamic acid [mitochondrion] + 2 H+ [mitochondrion] + NADH [mitochondrion] + 0.00018519 prot_P07275 [cytoplasm] -> H2O [mitochondrion] + L-4-hydroxyglutamic semialdehyde [mitochondrion] + NAD [mitochondrion]
   Genes: PUT2 [YHR037W]

64. L-4-hydroxyglutamate semialdehyde dehydrogenase (No1) (r_0673No1)
   H2O [mitochondrion] + L-4-hydroxyglutamic semialdehyde [mitochondrion] + NAD [mitochondrion] + 0.00018519 prot_P07275 [cytoplasm] -> erythro-4-hydroxy-L-glutamic acid [mitochondrion] + 2 H+ [mitochondrion] + NADH [mitochondrion]
   Genes: PUT2 [YHR037W]